Pathway: O-Antigen nucleotide sugar biosynthesis - Streptomyces goshikiensis
KEGG pathway sgk00541
Organism: Streptomyces goshikiensis (Prokaryotes > Bacteria > Actinomycetota > Streptomyces)
Derived from the reference map by orthology, which does not show that the pathway is active here.
Class: Metabolism > Glycan biosynthesis and metabolism

[GDP-L-Fuc biosynthesis, GDP-Man => GDP-L-Fuc (module M01016, complete in this genome)]
Step 1: GDP-mannose => GDP-4-dehydro-6-deoxy-D-mannose. GDP-mannose <=> GDP-4-dehydro-6-deoxy-D-mannose + H2O (R00888, EC 4.2.1.47). Catalysed by GDPmannose 4,6-dehydratase: gmd (PET44_22670).
Step 2: GDP-4-dehydro-6-deoxy-D-mannose => GDP-L-fucose. GDP-L-fucose + NADP+ <=> GDP-4-dehydro-6-deoxy-D-mannose + NADPH + H+ (R05692, EC 1.1.1.271). Catalysed by GDP-L-fucose synthase: PET44_22665.

[dTDP-L-Rha biosynthesis, Glc-1P => dTDP-L-Rha (module M00793, partly present)]
Step 1: D-Glucose 1-phosphate => dTDP-glucose. dTTP + D-Glucose 1-phosphate <=> Diphosphate + dTDP-glucose (R02328, EC 2.7.7.24). Catalysed by glucose-1-phosphate thymidylyltransferase: rfbA (PET44_28315), PET44_03360.
Step 2: dTDP-glucose => dTDP-4-oxo-6-deoxy-D-glucose. dTDP-glucose <=> dTDP-4-oxo-6-deoxy-D-glucose + H2O (R06513, EC 4.2.1.46). Catalysed by dTDP-glucose 4,6-dehydratase: rfbB (PET44_28310), PET44_35125.
Step 3: dTDP-4-oxo-6-deoxy-D-glucose => dTDP-4-dehydro-beta-L-rhamnose. Reaction R06514. No gene is listed for this step.
Step 4: dTDP-4-dehydro-beta-L-rhamnose => dTDP-L-rhamnose. Reaction R02777. No gene is listed for this step.

[Further reactions]
* UDP-glucose => UDP-glucuronate. UDP-glucose + H2O + 2 NAD+ <=> UDP-glucuronate + 2 NADH + 2 H+ (R00286, EC 1.1.1.22). Catalysed by UDPglucose 6-dehydrogenase: PET44_13185.
* N-Acetyl-D-mannosamine 6-phosphate <=> N-Acetylneuraminate 9-phosphate. N-Acetylneuraminate 9-phosphate + Orthophosphate <=> N-Acetyl-D-mannosamine 6-phosphate + Phosphoenolpyruvate + H2O (R04435, EC 2.5.1.56). Catalysed by N-acetylneuraminate synthase: PET44_20175.
* UDP-N-acetyl-alpha-D-glucosamine => UDP-N-acetyl-2-amino-2-deoxy-D-glucuronate. UDP-N-acetyl-alpha-D-glucosamine + 2 NAD+ + H2O <=> UDP-N-acetyl-2-amino-2-deoxy-D-glucuronate + 2 NADH + 2 H+ (R00421, EC 1.1.1.136). Catalysed by UDP-N-acetyl-D-glucosamine dehydrogenase: PET44_19780.
* N-Acetyl-D-mannosamine => N-Acetylneuraminate. N-Acetylneuraminate + Orthophosphate <=> N-Acetyl-D-mannosamine + Phosphoenolpyruvate + H2O (R01804, EC 2.5.1.56). Catalysed by N-acetylneuraminate synthase: PET44_20175.
* GDP-4-dehydro-6-deoxy-D-mannose => GDP-4-amino-4,6-dideoxy-alpha-D-mannose. GDP-4-amino-4,6-dideoxy-alpha-D-mannose + 2-Oxoglutarate <=> GDP-4-dehydro-6-deoxy-D-mannose + L-Glutamate (R10460, EC 2.6.1.102). Catalysed by perosamine synthetase: PET44_33445.
* D-Glucose 1-phosphate <=> UDP-glucose. UTP + D-Glucose 1-phosphate <=> Diphosphate + UDP-glucose (R00289, EC 2.7.7.9). Catalysed by UTP--glucose-1-phosphate uridylyltransferase: galU (PET44_13785).
* N-Acetyl-alpha-D-glucosamine 1-phosphate => UDP-N-acetyl-alpha-D-glucosamine. UTP + N-Acetyl-alpha-D-glucosamine 1-phosphate <=> Diphosphate + UDP-N-acetyl-alpha-D-glucosamine (R00416, EC 2.7.7.23). Catalysed by bifunctional UDP-N-acetylglucosamine pyrophosphorylase / glucosamine-1-phosphate N-acetyltransferase: glmU (PET44_13505).

[Other genes on the map]
* galE (PET44_11365): UDP-glucose 4-epimerase GalE [K01784; EC 5.1.3.2]
* galE (PET44_13560): UDP-glucose 4-epimerase GalE [K01784; EC 5.1.3.2]
* PET44_18590: NAD-dependent epimerase/dehydratase family protein [K01784; EC 5.1.3.2]
* galE (PET44_33230): UDP-glucose 4-epimerase GalE [K01784; EC 5.1.3.2]
* PET44_33365: NAD-dependent epimerase/dehydratase family protein [K01784; EC 5.1.3.2]
* manA (PET44_13065): mannose-6-phosphate isomerase, class I [K01809; EC 5.3.1.8]
* PET44_13080: phosphomannomutase/phosphoglucomutase [K01840; EC 5.4.2.8]
* PET44_20355: phospho-sugar mutase [K01840; EC 5.4.2.8]

[Modules complete in this genome]
* GDP-L-Fuc biosynthesis, GDP-Man => GDP-L-Fuc (M01016)
* GDP-D-Rha4N biosynthesis, Fru-6P => GDP-D-Rha4N (M01006)
